Pathway: Arginine biosynthesis - Marinobacter salinisoli
KEGG pathway msan00220
Organism: Marinobacter salinisoli (Prokaryotes > Bacteria > other Gammaproteobacteria > Marinobacter)
Genes are placed on KEGG's reference pathway by orthology. The organism may not use every step.
Class: Metabolism > Amino acid metabolism

Arginine biosynthesis, ornithine => arginine (module M00844, complete in this genome)
Step 1: Carbamoyl phosphate + L-Ornithine => L-Citrulline. Carbamoyl phosphate + L-Ornithine <=> Orthophosphate + L-Citrulline (R01398, EC 2.1.3.3). Catalysed by ornithine carbamoyltransferase: argF (LPB19_07845).
Step 2: L-Citrulline + L-Aspartate => N-(L-Arginino)succinate. ATP + L-Citrulline + L-Aspartate <=> AMP + Diphosphate + N-(L-Arginino)succinate (R01954, EC 6.3.4.5). Catalysed by argininosuccinate synthase: LPB19_14915.
Step 3: N-(L-Arginino)succinate => L-Arginine + Fumarate. N-(L-Arginino)succinate <=> Fumarate + L-Arginine (R01086, EC 4.3.2.1). Catalysed by argininosuccinate lyase: argH (LPB19_05580).

Arginine biosynthesis, glutamate => acetylcitrulline => arginine (module M00845, partly present)
Step 1: L-Glutamate => N-Acetyl-L-glutamate. Acetyl-CoA + L-Glutamate <=> CoA + N-Acetyl-L-glutamate (R00259, EC 2.3.1.1). Catalysed by glutamate N-acetyltransferase / amino-acid N-acetyltransferase: argJ (LPB19_07290); amino-acid N-acetyltransferase: argA (LPB19_02155).
Step 2: N-Acetyl-L-glutamate => N-Acetyl-L-glutamate 5-phosphate. ATP + N-Acetyl-L-glutamate <=> ADP + N-Acetyl-L-glutamate 5-phosphate (R02649, EC 2.7.2.8). Catalysed by acetylglutamate kinase: argB (LPB19_02170).
Step 3: N-Acetyl-L-glutamate 5-phosphate => N-Acetyl-L-glutamate 5-semialdehyde. N-Acetyl-L-glutamate 5-semialdehyde + Orthophosphate + NADP+ <=> N-Acetyl-L-glutamate 5-phosphate + NADPH + H+ (R03443, EC 1.2.1.38). Catalysed by N-acetyl-gamma-glutamyl-phosphate reductase: LPB19_06105.
Step 4: N-Acetyl-L-glutamate 5-semialdehyde => N-Acetylornithine. Reaction R02283. No gene is listed for this step.
Step 5: N-Acetylornithine + Carbamoyl phosphate => N-Acetyl-L-citrulline. Reaction R07245. No gene is listed for this step.
Step 6: N-Acetyl-L-citrulline => L-Citrulline. N-Acetyl-L-citrulline + H2O <=> Acetate + L-Citrulline (R09107, EC 3.5.1.16). Catalysed by acetylornithine deacetylase: argE (LPB19_02160).
Step 7: L-Citrulline + L-Aspartate => N-(L-Arginino)succinate. Reaction R01954 (LPB19_14915), as in step 2 of module M00844.
Step 8: N-(L-Arginino)succinate => L-Arginine + Fumarate. Reaction R01086 (argH), as in step 3 of module M00844.

Ornithine biosynthesis, glutamate => ornithine (module M00028, partly present)
Step 1: L-Glutamate => N-Acetyl-L-glutamate. Reaction R00259 (argJ, argA), as in step 1 of module M00845.
Step 2: N-Acetyl-L-glutamate => N-Acetyl-L-glutamate 5-phosphate. Reaction R02649 (argB), as in step 2 of module M00845.
Step 3: N-Acetyl-L-glutamate 5-phosphate => N-Acetyl-L-glutamate 5-semialdehyde. Reaction R03443 (LPB19_06105), as in step 3 of module M00845.
Step 4: N-Acetyl-L-glutamate 5-semialdehyde => N-Acetylornithine. Reaction R02283. No gene is listed for this step.
Step 5: N-Acetylornithine => L-Ornithine. N-Acetylornithine + H2O <=> Acetate + L-Ornithine (R00669, EC 3.5.1.16). Catalysed by acetylornithine deacetylase: argE. Alternatively: N-Acetylornithine + L-Glutamate <=> L-Ornithine + N-Acetyl-L-glutamate (R02282, EC 2.3.1.35). Catalysed by glutamate N-acetyltransferase / amino-acid N-acetyltransferase: argJ.

Ornithine-ammonia cycle (module M00978, partly present)
Step 1: Ammonia => L-Glutamine. ATP + L-Glutamate + Ammonia <=> ADP + Orthophosphate + L-Glutamine (R00253, EC 6.3.1.2). Catalysed by glutamine synthetase: glnA (LPB19_06545), LPB19_12080, LPB19_00860, LPB19_00870.
Step 2: L-Glutamine => Carbamoyl phosphate. 2 ATP + L-Glutamine + HCO3- + H2O <=> 2 ADP + Orthophosphate + L-Glutamate + Carbamoyl phosphate (R00575, EC 6.3.5.5). Catalysed by carbamoyl-phosphate synthase large subunit: carB (LPB19_01120); carbamoyl-phosphate synthase small subunit: carA (LPB19_01125).
Step 3: Carbamoyl phosphate => L-Citrulline. Reaction R01398 (argF), as in step 1 of module M00844.
Step 4: L-Citrulline => N-(L-Arginino)succinate. Reaction R01954 (LPB19_14915), as in step 2 of module M00844.
Step 5: N-(L-Arginino)succinate => L-Arginine. Reaction R01086 (argH), as in step 3 of module M00844.
Step 6: L-Arginine => CO2 + Ammonia. Reaction R13308. No gene is listed for this step.

Further reactions
L-Glutamate <=> Ammonia. L-Glutamate + NAD+ + H2O <=> 2-Oxoglutarate + Ammonia + NADH + H+ (R00243, EC 1.4.1.2). Catalysed by glutamate dehydrogenase: LPB19_14415.
L-Glutamate <=> Ammonia. L-Glutamate + NADP+ + H2O <=> 2-Oxoglutarate + Ammonia + NADPH + H+ (R00248, EC 1.4.1.4). Catalysed by glutamate dehydrogenase (NADP+): LPB19_05300.
L-Glutamine => Ammonia. L-Glutamine + H2O <=> L-Glutamate + Ammonia (R00256, EC 6.3.5.5). Catalysed by carbamoyl-phosphate synthase large subunit: carB; carbamoyl-phosphate synthase small subunit: carA.
Urea <=> Urea-1-carboxylate. ATP + Urea + HCO3- <=> ADP + Orthophosphate + Urea-1-carboxylate (R00774, EC 6.3.4.6). Catalysed by urea/guanidine carboxylase: uca (LPB19_03675).
Urea-1-carboxylate => CO2. Urea-1-carboxylate + H2O <=> 2 CO2 + 2 Ammonia (R00005, EC 3.5.1.54). Catalysed by allophanate hydrolase: atzF (LPB19_03700).
Urea => Ammonia + HCO3-. Urea + 2 H2O <=> HCO3- + 2 Ammonia (R13420, EC 3.5.1.5). Catalysed by urease subunit alpha: ureC (LPB19_16965); urease subunit beta: LPB19_16970; urease subunit gamma: ureA (LPB19_16975).
2-Oxoglutarate => L-Glutamate. L-Alanine + 2-Oxoglutarate <=> Pyruvate + L-Glutamate (R00258, EC 2.6.1.2). Catalysed by alanine-synthesizing transaminase: LPB19_10215.
2-Oxoglutarate => L-Glutamate. L-Aspartate + 2-Oxoglutarate <=> Oxaloacetate + L-Glutamate (R00355, EC 2.6.1.1). Catalysed by aspartate aminotransferase: LPB19_01960, LPB19_13305.

Modules complete in this genome
Arginine biosynthesis, ornithine => arginine (M00844)
